ecYeastGEM_batch (ecModels, model): Glycerophospholipid metabolism (part 10 of 10)
Organism: Saccharomyces cerevisiae S288C
1019 reactions and 41 genes.

931. MLCL (1-16:1, 2-18:1, 4-18:1):PC (1-16:1, 2-18:1) acyltransferase, mitochondrial membrane (No1)
   monolysocardiolipin (1-16:1, 2-18:1, 4-18:1) [mitochondrial membrane] + phosphatidylcholine (1-16:1, 2-18:1) [mitochondrial membrane] + 8.2305e-06 prot_Q06510 [cytoplasm] => 1-acylglycerophosphocholine (16:1) [mitochondrial membrane] + cardiolipin (1-16:1, 2-18:1, 3-18:1, 4-18:1) [mitochondrial membrane]
   Genes: TAZ1 [YPR140W]

932. MLCL (1-18:1, 2-16:1, 4-18:1):PC (1-16:1, 2-18:1) acyltransferase, mitochondrial membrane (reversible) (No1)
   1-acylglycerophosphocholine (16:1) [mitochondrial membrane] + cardiolipin (1-18:1, 2-16:1, 3-18:1, 4-18:1) [mitochondrial membrane] + 8.2305e-06 prot_Q06510 [cytoplasm] => monolysocardiolipin (1-18:1, 2-16:1, 4-18:1) [mitochondrial membrane] + phosphatidylcholine (1-16:1, 2-18:1) [mitochondrial membrane]
   Genes: TAZ1 [YPR140W]

933. MLCL (1-16:0, 2-18:1, 4-18:1):PC (1-16:1, 2-18:1) acyltransferase, mitochondrial membrane (reversible) (No1)
   1-acylglycerophosphocholine (16:1) [mitochondrial membrane] + cardiolipin (1-16:0, 2-18:1, 3-18:1, 4-18:1) [mitochondrial membrane] + 8.2305e-06 prot_Q06510 [cytoplasm] => monolysocardiolipin (1-16:0, 2-18:1, 4-18:1) [mitochondrial membrane] + phosphatidylcholine (1-16:1, 2-18:1) [mitochondrial membrane]
   Genes: TAZ1 [YPR140W]

934. MLCL (1-16:0, 2-18:1, 4-18:1):PC (1-18:1, 2-18:1) acyltransferase, mitochondrial membrane (No1)
   monolysocardiolipin (1-16:0, 2-18:1, 4-18:1) [mitochondrial membrane] + phosphatidylcholine (1-18:1, 2-18:1) [mitochondrial membrane] + 8.2305e-06 prot_Q06510 [cytoplasm] => 1-acylglycerophosphocholine (18:1) [mitochondrial membrane] + cardiolipin (1-16:0, 2-18:1, 3-18:1, 4-18:1) [mitochondrial membrane]
   Genes: TAZ1 [YPR140W]

935. MLCL (1-16:1, 2-18:1, 4-18:1):PC (1-18:1, 2-18:1) acyltransferase, mitochondrial membrane (reversible) (No1)
   1-acylglycerophosphocholine (18:1) [mitochondrial membrane] + cardiolipin (1-16:1, 2-18:1, 3-18:1, 4-18:1) [mitochondrial membrane] + 8.2305e-06 prot_Q06510 [cytoplasm] => monolysocardiolipin (1-16:1, 2-18:1, 4-18:1) [mitochondrial membrane] + phosphatidylcholine (1-18:1, 2-18:1) [mitochondrial membrane]
   Genes: TAZ1 [YPR140W]

936. MLCL (1-16:1, 2-18:1, 4-18:1):PC (1-18:1, 2-18:1) acyltransferase, mitochondrial membrane (No1)
   monolysocardiolipin (1-16:1, 2-18:1, 4-18:1) [mitochondrial membrane] + phosphatidylcholine (1-18:1, 2-18:1) [mitochondrial membrane] + 8.2305e-06 prot_Q06510 [cytoplasm] => 1-acylglycerophosphocholine (18:1) [mitochondrial membrane] + cardiolipin (1-16:1, 2-18:1, 3-18:1, 4-18:1) [mitochondrial membrane]
   Genes: TAZ1 [YPR140W]

937. MLCL (1-16:1, 2-18:1, 4-18:1):PC (1-16:0, 2-18:1) acyltransferase, mitochondrial membrane (reversible) (No1)
   1-acylglycerophosphocholine (16:0) [mitochondrial membrane] + cardiolipin (1-16:1, 2-18:1, 3-18:1, 4-18:1) [mitochondrial membrane] + 8.2305e-06 prot_Q06510 [cytoplasm] => monolysocardiolipin (1-16:1, 2-18:1, 4-18:1) [mitochondrial membrane] + phosphatidylcholine (1-16:0, 2-18:1) [mitochondrial membrane]
   Genes: TAZ1 [YPR140W]

938. MLCL (1-16:1, 2-18:1, 4-18:1):PC (1-16:1, 2-18:1) acyltransferase, mitochondrial membrane (reversible) (No1)
   1-acylglycerophosphocholine (16:1) [mitochondrial membrane] + cardiolipin (1-16:1, 2-18:1, 3-18:1, 4-18:1) [mitochondrial membrane] + 8.2305e-06 prot_Q06510 [cytoplasm] => monolysocardiolipin (1-16:1, 2-18:1, 4-18:1) [mitochondrial membrane] + phosphatidylcholine (1-16:1, 2-18:1) [mitochondrial membrane]
   Genes: TAZ1 [YPR140W]

939. MLCL (1-16:1, 2-18:1, 4-18:1):PC (1-18:0, 2-18:1) acyltransferase, mitochondrial membrane (reversible) (No1)
   1-acylglycerophosphocholine (18:0) [mitochondrial membrane] + cardiolipin (1-16:1, 2-18:1, 3-18:1, 4-18:1) [mitochondrial membrane] + 8.2305e-06 prot_Q06510 [cytoplasm] => monolysocardiolipin (1-16:1, 2-18:1, 4-18:1) [mitochondrial membrane] + phosphatidylcholine (1-18:0, 2-18:1) [mitochondrial membrane]
   Genes: TAZ1 [YPR140W]

940. MLCL (1-16:0, 2-18:1, 4-18:1):PC (1-18:0, 2-18:1) acyltransferase, mitochondrial membrane (reversible) (No1)
   1-acylglycerophosphocholine (18:0) [mitochondrial membrane] + cardiolipin (1-16:0, 2-18:1, 3-18:1, 4-18:1) [mitochondrial membrane] + 8.2305e-06 prot_Q06510 [cytoplasm] => monolysocardiolipin (1-16:0, 2-18:1, 4-18:1) [mitochondrial membrane] + phosphatidylcholine (1-18:0, 2-18:1) [mitochondrial membrane]
   Genes: TAZ1 [YPR140W]

941. CL (1-16:0, 2-16:1, 3-16:0, 4-16:1) phospholipase (3-position), mitochondrial membrane (No1)
   H2O [mitochondrial membrane] + cardiolipin (1-16:0, 2-16:1, 3-16:0, 4-16:1) [mitochondrial membrane] + 1.7253e-06 prot_P53264 [cytoplasm] => H+ [mitochondrial membrane] + palmitate [mitochondrial membrane] + monolysocardiolipin (1-16:0, 2-16:1, 4-16:1) [mitochondrial membrane]
   Genes: CLD1 [YGR110W]

942. CL synthase (1-16:1, 2-16:1, 3-16:0, 4-16:1), mitochondrial membrane (No1)
   CDP-diacylglycerol (1-16:1, 2-16:1) [mitochondrial membrane] + phosphatidylglycerol (1-16:0, 2-16:1) [mitochondrial membrane] + 0.13537 prot_Q07560 [cytoplasm] => 2 H+ [mitochondrial membrane] + CMP [mitochondrial membrane] + cardiolipin (1-16:1, 2-16:1, 3-16:0, 4-16:1) [mitochondrial membrane]
   Genes: CRD1 [YDL142C]

943. CL synthase (1-18:0, 2-16:1, 3-16:0, 4-16:1), mitochondrial membrane (No1)
   CDP-diacylglycerol (1-18:0, 2-16:1) [mitochondrial membrane] + phosphatidylglycerol (1-16:0, 2-16:1) [mitochondrial membrane] + 0.13537 prot_Q07560 [cytoplasm] => 2 H+ [mitochondrial membrane] + CMP [mitochondrial membrane] + cardiolipin (1-18:0, 2-16:1, 3-16:0, 4-16:1) [mitochondrial membrane]
   Genes: CRD1 [YDL142C]

944. CL (1-18:0, 2-16:1, 3-16:0, 4-16:1) phospholipase (1-position), mitochondrial membrane (No1)
   H2O [mitochondrial membrane] + cardiolipin (1-18:0, 2-16:1, 3-16:0, 4-16:1) [mitochondrial membrane] + 1.7253e-06 prot_P53264 [cytoplasm] => H+ [mitochondrial membrane] + monolysocardiolipin (2-16:1, 3-16:0, 4-16:1) [mitochondrial membrane] + stearate [mitochondrial membrane]
   Genes: CLD1 [YGR110W]

945. CL (1-18:0, 2-16:1, 3-16:0, 4-16:1) phospholipase (3-position), mitochondrial membrane (No1)
   H2O [mitochondrial membrane] + cardiolipin (1-18:0, 2-16:1, 3-16:0, 4-16:1) [mitochondrial membrane] + 1.7253e-06 prot_P53264 [cytoplasm] => H+ [mitochondrial membrane] + palmitate [mitochondrial membrane] + monolysocardiolipin (1-18:0, 2-16:1, 4-16:1) [mitochondrial membrane]
   Genes: CLD1 [YGR110W]

946. CL synthase (1-18:1, 2-16:1, 3-16:0, 4-16:1), mitochondrial membrane (No1)
   CDP-diacylglycerol (1-18:1, 2-16:1) [mitochondrial membrane] + phosphatidylglycerol (1-16:0, 2-16:1) [mitochondrial membrane] + 0.13537 prot_Q07560 [cytoplasm] => 2 H+ [mitochondrial membrane] + CMP [mitochondrial membrane] + cardiolipin (1-18:1, 2-16:1, 3-16:0, 4-16:1) [mitochondrial membrane]
   Genes: CRD1 [YDL142C]

947. CL synthase (1-16:0, 2-18:1, 3-16:0, 4-16:1), mitochondrial membrane (No1)
   CDP-diacylglycerol (1-16:0, 2-18:1) [mitochondrial membrane] + phosphatidylglycerol (1-16:0, 2-16:1) [mitochondrial membrane] + 0.13537 prot_Q07560 [cytoplasm] => 2 H+ [mitochondrial membrane] + CMP [mitochondrial membrane] + cardiolipin (1-16:0, 2-18:1, 3-16:0, 4-16:1) [mitochondrial membrane]
   Genes: CRD1 [YDL142C]

948. CL (1-16:0, 2-18:1, 3-16:0, 4-16:1) phospholipase (1-position), mitochondrial membrane (No1)
   H2O [mitochondrial membrane] + cardiolipin (1-16:0, 2-18:1, 3-16:0, 4-16:1) [mitochondrial membrane] + 1.7253e-06 prot_P53264 [cytoplasm] => H+ [mitochondrial membrane] + palmitate [mitochondrial membrane] + monolysocardiolipin (2-18:1, 3-16:0, 4-16:1) [mitochondrial membrane]
   Genes: CLD1 [YGR110W]

949. CL (1-16:0, 2-18:1, 3-16:0, 4-16:1) phospholipase (3-position), mitochondrial membrane (No1)
   H2O [mitochondrial membrane] + cardiolipin (1-16:0, 2-18:1, 3-16:0, 4-16:1) [mitochondrial membrane] + 1.7253e-06 prot_P53264 [cytoplasm] => H+ [mitochondrial membrane] + palmitate [mitochondrial membrane] + monolysocardiolipin (1-16:0, 2-18:1, 4-16:1) [mitochondrial membrane]
   Genes: CLD1 [YGR110W]

950. CL synthase (1-16:1, 2-18:1, 3-16:0, 4-16:1), mitochondrial membrane (No1)
   CDP-diacylglycerol (1-16:1, 2-18:1) [mitochondrial membrane] + phosphatidylglycerol (1-16:0, 2-16:1) [mitochondrial membrane] + 0.13537 prot_Q07560 [cytoplasm] => 2 H+ [mitochondrial membrane] + CMP [mitochondrial membrane] + cardiolipin (1-16:1, 2-18:1, 3-16:0, 4-16:1) [mitochondrial membrane]
   Genes: CRD1 [YDL142C]

951. PG phospholipase C (1-16:0, 2-16:1), mitochondrial membrane (No1)
   H2O [mitochondrial membrane] + phosphatidylglycerol (1-16:0, 2-16:1) [mitochondrial membrane] + 1.3228e-05 prot_Q08959 [cytoplasm] => 2 H+ [mitochondrial membrane] + glycerol 3-phosphate [mitochondrial membrane] + diglyceride (1-16:0, 2-16:1) [mitochondrial membrane]
   Genes: PGC1 [YPL206C]

952. phosphatidylglycerolphosphate synthase (1-16:1, 2-16:1), mitochondrial membrane (No1)
   CDP-diacylglycerol (1-16:1, 2-16:1) [mitochondrial membrane] + glycerol 3-phosphate [mitochondrial membrane] + 0.00011871 prot_P25578 [cytoplasm] => CMP [mitochondrial membrane] + 3-(3-sn-phosphatidyl)-sn-glycerol 1-phosphate (1-16:1, 2-16:1) [mitochondrial membrane]
   Genes: PGS1 [YCL004W]

953. PGP phosphatase (1-16:1, 2-16:1), mitochondrial membrane (No1)
   3-(3-sn-phosphatidyl)-sn-glycerol 1-phosphate (1-16:1, 2-16:1) [mitochondrial membrane] + H2O [mitochondrial membrane] + 1.1574e-05 prot_P38812 [cytoplasm] => 2 H+ [mitochondrial membrane] + phosphate [mitochondrial membrane] + phosphatidylglycerol (1-16:1, 2-16:1) [mitochondrial membrane]
   Genes: GEP4 [YHR100C]

954. CL synthase (1-16:0, 2-16:1, 3-16:1, 4-16:1), mitochondrial membrane (No1)
   CDP-diacylglycerol (1-16:0, 2-16:1) [mitochondrial membrane] + phosphatidylglycerol (1-16:1, 2-16:1) [mitochondrial membrane] + 0.13537 prot_Q07560 [cytoplasm] => 2 H+ [mitochondrial membrane] + CMP [mitochondrial membrane] + cardiolipin (1-16:0, 2-16:1, 3-16:1, 4-16:1) [mitochondrial membrane]
   Genes: CRD1 [YDL142C]

955. CL synthase (1-16:1, 2-16:1, 3-16:1, 4-16:1), mitochondrial membrane (No1)
   CDP-diacylglycerol (1-16:1, 2-16:1) [mitochondrial membrane] + phosphatidylglycerol (1-16:1, 2-16:1) [mitochondrial membrane] + 0.13537 prot_Q07560 [cytoplasm] => 2 H+ [mitochondrial membrane] + CMP [mitochondrial membrane] + cardiolipin (1-16:1, 2-16:1, 3-16:1, 4-16:1) [mitochondrial membrane]
   Genes: CRD1 [YDL142C]

956. CL synthase (1-18:0, 2-16:1, 3-16:1, 4-16:1), mitochondrial membrane (No1)
   CDP-diacylglycerol (1-18:0, 2-16:1) [mitochondrial membrane] + phosphatidylglycerol (1-16:1, 2-16:1) [mitochondrial membrane] + 0.13537 prot_Q07560 [cytoplasm] => 2 H+ [mitochondrial membrane] + CMP [mitochondrial membrane] + cardiolipin (1-18:0, 2-16:1, 3-16:1, 4-16:1) [mitochondrial membrane]
   Genes: CRD1 [YDL142C]

957. CL synthase (1-18:1, 2-16:1, 3-16:1, 4-16:1), mitochondrial membrane (No1)
   CDP-diacylglycerol (1-18:1, 2-16:1) [mitochondrial membrane] + phosphatidylglycerol (1-16:1, 2-16:1) [mitochondrial membrane] + 0.13537 prot_Q07560 [cytoplasm] => 2 H+ [mitochondrial membrane] + CMP [mitochondrial membrane] + cardiolipin (1-18:1, 2-16:1, 3-16:1, 4-16:1) [mitochondrial membrane]
   Genes: CRD1 [YDL142C]

958. CL synthase (1-16:0, 2-18:1, 3-16:1, 4-16:1), mitochondrial membrane (No1)
   CDP-diacylglycerol (1-16:0, 2-18:1) [mitochondrial membrane] + phosphatidylglycerol (1-16:1, 2-16:1) [mitochondrial membrane] + 0.13537 prot_Q07560 [cytoplasm] => 2 H+ [mitochondrial membrane] + CMP [mitochondrial membrane] + cardiolipin (1-16:0, 2-18:1, 3-16:1, 4-16:1) [mitochondrial membrane]
   Genes: CRD1 [YDL142C]

959. CL synthase (1-16:1, 2-18:1, 3-16:1, 4-16:1), mitochondrial membrane (No1)
   CDP-diacylglycerol (1-16:1, 2-18:1) [mitochondrial membrane] + phosphatidylglycerol (1-16:1, 2-16:1) [mitochondrial membrane] + 0.13537 prot_Q07560 [cytoplasm] => 2 H+ [mitochondrial membrane] + CMP [mitochondrial membrane] + cardiolipin (1-16:1, 2-18:1, 3-16:1, 4-16:1) [mitochondrial membrane]
   Genes: CRD1 [YDL142C]

960. PG phospholipase C (1-16:1, 2-16:1), mitochondrial membrane (No1)
   H2O [mitochondrial membrane] + phosphatidylglycerol (1-16:1, 2-16:1) [mitochondrial membrane] + 1.3228e-05 prot_Q08959 [cytoplasm] => 2 H+ [mitochondrial membrane] + glycerol 3-phosphate [mitochondrial membrane] + diglyceride (1-16:1, 2-16:1) [mitochondrial membrane]
   Genes: PGC1 [YPL206C]

961. phosphatidylglycerolphosphate synthase (1-18:0, 2-16:1), mitochondrial membrane (No1)
   CDP-diacylglycerol (1-18:0, 2-16:1) [mitochondrial membrane] + glycerol 3-phosphate [mitochondrial membrane] + 0.00011871 prot_P25578 [cytoplasm] => CMP [mitochondrial membrane] + 3-(3-sn-phosphatidyl)-sn-glycerol 1-phosphate (1-18:0, 2-16:1) [mitochondrial membrane]
   Genes: PGS1 [YCL004W]

962. PGP phosphatase (1-18:0, 2-16:1), mitochondrial membrane (No1)
   3-(3-sn-phosphatidyl)-sn-glycerol 1-phosphate (1-18:0, 2-16:1) [mitochondrial membrane] + H2O [mitochondrial membrane] + 1.1574e-05 prot_P38812 [cytoplasm] => 2 H+ [mitochondrial membrane] + phosphate [mitochondrial membrane] + phosphatidylglycerol (1-18:0, 2-16:1) [mitochondrial membrane]
   Genes: GEP4 [YHR100C]

963. CL synthase (1-16:0, 2-16:1, 3-18:0, 4-16:1), mitochondrial membrane (No1)
   CDP-diacylglycerol (1-16:0, 2-16:1) [mitochondrial membrane] + phosphatidylglycerol (1-18:0, 2-16:1) [mitochondrial membrane] + 0.13537 prot_Q07560 [cytoplasm] => 2 H+ [mitochondrial membrane] + CMP [mitochondrial membrane] + cardiolipin (1-16:0, 2-16:1, 3-18:0, 4-16:1) [mitochondrial membrane]
   Genes: CRD1 [YDL142C]

964. CL (1-16:0, 2-16:1, 3-18:0, 4-16:1) phospholipase (1-position), mitochondrial membrane (No1)
   H2O [mitochondrial membrane] + cardiolipin (1-16:0, 2-16:1, 3-18:0, 4-16:1) [mitochondrial membrane] + 1.7253e-06 prot_P53264 [cytoplasm] => H+ [mitochondrial membrane] + palmitate [mitochondrial membrane] + monolysocardiolipin (2-16:1, 3-18:0, 4-16:1) [mitochondrial membrane]
   Genes: CLD1 [YGR110W]

965. CL (1-16:0, 2-16:1, 3-18:0, 4-16:1) phospholipase (3-position), mitochondrial membrane (No1)
   H2O [mitochondrial membrane] + cardiolipin (1-16:0, 2-16:1, 3-18:0, 4-16:1) [mitochondrial membrane] + 1.7253e-06 prot_P53264 [cytoplasm] => H+ [mitochondrial membrane] + stearate [mitochondrial membrane] + monolysocardiolipin (1-16:0, 2-16:1, 4-16:1) [mitochondrial membrane]
   Genes: CLD1 [YGR110W]

966. CL synthase (1-16:1, 2-16:1, 3-18:0, 4-16:1), mitochondrial membrane (No1)
   CDP-diacylglycerol (1-16:1, 2-16:1) [mitochondrial membrane] + phosphatidylglycerol (1-18:0, 2-16:1) [mitochondrial membrane] + 0.13537 prot_Q07560 [cytoplasm] => 2 H+ [mitochondrial membrane] + CMP [mitochondrial membrane] + cardiolipin (1-16:1, 2-16:1, 3-18:0, 4-16:1) [mitochondrial membrane]
   Genes: CRD1 [YDL142C]

967. CL synthase (1-18:0, 2-16:1, 3-18:0, 4-16:1), mitochondrial membrane (No1)
   CDP-diacylglycerol (1-18:0, 2-16:1) [mitochondrial membrane] + phosphatidylglycerol (1-18:0, 2-16:1) [mitochondrial membrane] + 0.13537 prot_Q07560 [cytoplasm] => 2 H+ [mitochondrial membrane] + CMP [mitochondrial membrane] + cardiolipin (1-18:0, 2-16:1, 3-18:0, 4-16:1) [mitochondrial membrane]
   Genes: CRD1 [YDL142C]

968. CL (1-18:0, 2-16:1, 3-18:0, 4-16:1) phospholipase (1-position), mitochondrial membrane (No1)
   H2O [mitochondrial membrane] + cardiolipin (1-18:0, 2-16:1, 3-18:0, 4-16:1) [mitochondrial membrane] + 1.7253e-06 prot_P53264 [cytoplasm] => H+ [mitochondrial membrane] + monolysocardiolipin (2-16:1, 3-18:0, 4-16:1) [mitochondrial membrane] + stearate [mitochondrial membrane]
   Genes: CLD1 [YGR110W]

969. CL (1-18:0, 2-16:1, 3-18:0, 4-16:1) phospholipase (3-position), mitochondrial membrane (No1)
   H2O [mitochondrial membrane] + cardiolipin (1-18:0, 2-16:1, 3-18:0, 4-16:1) [mitochondrial membrane] + 1.7253e-06 prot_P53264 [cytoplasm] => H+ [mitochondrial membrane] + stearate [mitochondrial membrane] + monolysocardiolipin (1-18:0, 2-16:1, 4-16:1) [mitochondrial membrane]
   Genes: CLD1 [YGR110W]

970. CL synthase (1-18:1, 2-16:1, 3-18:0, 4-16:1), mitochondrial membrane (No1)
   CDP-diacylglycerol (1-18:1, 2-16:1) [mitochondrial membrane] + phosphatidylglycerol (1-18:0, 2-16:1) [mitochondrial membrane] + 0.13537 prot_Q07560 [cytoplasm] => 2 H+ [mitochondrial membrane] + CMP [mitochondrial membrane] + cardiolipin (1-18:1, 2-16:1, 3-18:0, 4-16:1) [mitochondrial membrane]
   Genes: CRD1 [YDL142C]

971. CL synthase (1-16:0, 2-18:1, 3-18:0, 4-16:1), mitochondrial membrane (No1)
   CDP-diacylglycerol (1-16:0, 2-18:1) [mitochondrial membrane] + phosphatidylglycerol (1-18:0, 2-16:1) [mitochondrial membrane] + 0.13537 prot_Q07560 [cytoplasm] => 2 H+ [mitochondrial membrane] + CMP [mitochondrial membrane] + cardiolipin (1-16:0, 2-18:1, 3-18:0, 4-16:1) [mitochondrial membrane]
   Genes: CRD1 [YDL142C]

972. CL (1-16:0, 2-18:1, 3-18:0, 4-16:1) phospholipase (1-position), mitochondrial membrane (No1)
   H2O [mitochondrial membrane] + cardiolipin (1-16:0, 2-18:1, 3-18:0, 4-16:1) [mitochondrial membrane] + 1.7253e-06 prot_P53264 [cytoplasm] => H+ [mitochondrial membrane] + palmitate [mitochondrial membrane] + monolysocardiolipin (2-18:1, 3-18:0, 4-16:1) [mitochondrial membrane]
   Genes: CLD1 [YGR110W]

973. CL (1-16:0, 2-18:1, 3-18:0, 4-16:1) phospholipase (3-position), mitochondrial membrane (No1)
   H2O [mitochondrial membrane] + cardiolipin (1-16:0, 2-18:1, 3-18:0, 4-16:1) [mitochondrial membrane] + 1.7253e-06 prot_P53264 [cytoplasm] => H+ [mitochondrial membrane] + stearate [mitochondrial membrane] + monolysocardiolipin (1-16:0, 2-18:1, 4-16:1) [mitochondrial membrane]
   Genes: CLD1 [YGR110W]

974. CL synthase (1-16:1, 2-18:1, 3-18:0, 4-16:1), mitochondrial membrane (No1)
   CDP-diacylglycerol (1-16:1, 2-18:1) [mitochondrial membrane] + phosphatidylglycerol (1-18:0, 2-16:1) [mitochondrial membrane] + 0.13537 prot_Q07560 [cytoplasm] => 2 H+ [mitochondrial membrane] + CMP [mitochondrial membrane] + cardiolipin (1-16:1, 2-18:1, 3-18:0, 4-16:1) [mitochondrial membrane]
   Genes: CRD1 [YDL142C]

975. PG phospholipase C (1-18:0, 2-16:1), mitochondrial membrane (No1)
   H2O [mitochondrial membrane] + phosphatidylglycerol (1-18:0, 2-16:1) [mitochondrial membrane] + 1.3228e-05 prot_Q08959 [cytoplasm] => 2 H+ [mitochondrial membrane] + glycerol 3-phosphate [mitochondrial membrane] + diglyceride (1-18:0, 2-16:1) [mitochondrial membrane]
   Genes: PGC1 [YPL206C]

976. phosphatidylglycerolphosphate synthase (1-18:1, 2-16:1), mitochondrial membrane (No1)
   CDP-diacylglycerol (1-18:1, 2-16:1) [mitochondrial membrane] + glycerol 3-phosphate [mitochondrial membrane] + 0.00011871 prot_P25578 [cytoplasm] => CMP [mitochondrial membrane] + 3-(3-sn-phosphatidyl)-sn-glycerol 1-phosphate (1-18:1, 2-16:1) [mitochondrial membrane]
   Genes: PGS1 [YCL004W]

977. PGP phosphatase (1-18:1, 2-16:1), mitochondrial membrane (No1)
   3-(3-sn-phosphatidyl)-sn-glycerol 1-phosphate (1-18:1, 2-16:1) [mitochondrial membrane] + H2O [mitochondrial membrane] + 1.1574e-05 prot_P38812 [cytoplasm] => 2 H+ [mitochondrial membrane] + phosphate [mitochondrial membrane] + phosphatidylglycerol (1-18:1, 2-16:1) [mitochondrial membrane]
   Genes: GEP4 [YHR100C]

978. CL synthase (1-16:0, 2-16:1, 3-18:1, 4-16:1), mitochondrial membrane (No1)
   CDP-diacylglycerol (1-16:0, 2-16:1) [mitochondrial membrane] + phosphatidylglycerol (1-18:1, 2-16:1) [mitochondrial membrane] + 0.13537 prot_Q07560 [cytoplasm] => 2 H+ [mitochondrial membrane] + CMP [mitochondrial membrane] + cardiolipin (1-16:0, 2-16:1, 3-18:1, 4-16:1) [mitochondrial membrane]
   Genes: CRD1 [YDL142C]

979. CL synthase (1-16:1, 2-16:1, 3-18:1, 4-16:1), mitochondrial membrane (No1)
   CDP-diacylglycerol (1-16:1, 2-16:1) [mitochondrial membrane] + phosphatidylglycerol (1-18:1, 2-16:1) [mitochondrial membrane] + 0.13537 prot_Q07560 [cytoplasm] => 2 H+ [mitochondrial membrane] + CMP [mitochondrial membrane] + cardiolipin (1-16:1, 2-16:1, 3-18:1, 4-16:1) [mitochondrial membrane]
   Genes: CRD1 [YDL142C]

980. CL synthase (1-18:0, 2-16:1, 3-18:1, 4-16:1), mitochondrial membrane (No1)
   CDP-diacylglycerol (1-18:0, 2-16:1) [mitochondrial membrane] + phosphatidylglycerol (1-18:1, 2-16:1) [mitochondrial membrane] + 0.13537 prot_Q07560 [cytoplasm] => 2 H+ [mitochondrial membrane] + CMP [mitochondrial membrane] + cardiolipin (1-18:0, 2-16:1, 3-18:1, 4-16:1) [mitochondrial membrane]
   Genes: CRD1 [YDL142C]

981. CL synthase (1-18:1, 2-16:1, 3-18:1, 4-16:1), mitochondrial membrane (No1)
   CDP-diacylglycerol (1-18:1, 2-16:1) [mitochondrial membrane] + phosphatidylglycerol (1-18:1, 2-16:1) [mitochondrial membrane] + 0.13537 prot_Q07560 [cytoplasm] => 2 H+ [mitochondrial membrane] + CMP [mitochondrial membrane] + cardiolipin (1-18:1, 2-16:1, 3-18:1, 4-16:1) [mitochondrial membrane]
   Genes: CRD1 [YDL142C]

982. CL synthase (1-16:0, 2-18:1, 3-18:1, 4-16:1), mitochondrial membrane (No1)
   CDP-diacylglycerol (1-16:0, 2-18:1) [mitochondrial membrane] + phosphatidylglycerol (1-18:1, 2-16:1) [mitochondrial membrane] + 0.13537 prot_Q07560 [cytoplasm] => 2 H+ [mitochondrial membrane] + CMP [mitochondrial membrane] + cardiolipin (1-16:0, 2-18:1, 3-18:1, 4-16:1) [mitochondrial membrane]
   Genes: CRD1 [YDL142C]

983. CL synthase (1-16:1, 2-18:1, 3-18:1, 4-16:1), mitochondrial membrane (No1)
   CDP-diacylglycerol (1-16:1, 2-18:1) [mitochondrial membrane] + phosphatidylglycerol (1-18:1, 2-16:1) [mitochondrial membrane] + 0.13537 prot_Q07560 [cytoplasm] => 2 H+ [mitochondrial membrane] + CMP [mitochondrial membrane] + cardiolipin (1-16:1, 2-18:1, 3-18:1, 4-16:1) [mitochondrial membrane]
   Genes: CRD1 [YDL142C]

984. PG phospholipase C (1-18:1, 2-16:1), mitochondrial membrane (No1)
   H2O [mitochondrial membrane] + phosphatidylglycerol (1-18:1, 2-16:1) [mitochondrial membrane] + 1.3228e-05 prot_Q08959 [cytoplasm] => 2 H+ [mitochondrial membrane] + glycerol 3-phosphate [mitochondrial membrane] + diglyceride (1-18:1, 2-16:1) [mitochondrial membrane]
   Genes: PGC1 [YPL206C]

985. phosphatidylglycerolphosphate synthase (1-16:0, 2-18:1), mitochondrial membrane (No1)
   CDP-diacylglycerol (1-16:0, 2-18:1) [mitochondrial membrane] + glycerol 3-phosphate [mitochondrial membrane] + 0.00011871 prot_P25578 [cytoplasm] => CMP [mitochondrial membrane] + 3-(3-sn-phosphatidyl)-sn-glycerol 1-phosphate (1-16:0, 2-18:1) [mitochondrial membrane]
   Genes: PGS1 [YCL004W]

986. PGP phosphatase (1-16:0, 2-18:1), mitochondrial membrane (No1)
   3-(3-sn-phosphatidyl)-sn-glycerol 1-phosphate (1-16:0, 2-18:1) [mitochondrial membrane] + H2O [mitochondrial membrane] + 1.1574e-05 prot_P38812 [cytoplasm] => 2 H+ [mitochondrial membrane] + phosphate [mitochondrial membrane] + phosphatidylglycerol (1-16:0, 2-18:1) [mitochondrial membrane]
   Genes: GEP4 [YHR100C]

987. CL synthase (1-16:0, 2-16:1, 3-16:0, 4-18:1), mitochondrial membrane (No1)
   CDP-diacylglycerol (1-16:0, 2-16:1) [mitochondrial membrane] + phosphatidylglycerol (1-16:0, 2-18:1) [mitochondrial membrane] + 0.13537 prot_Q07560 [cytoplasm] => 2 H+ [mitochondrial membrane] + CMP [mitochondrial membrane] + cardiolipin (1-16:0, 2-16:1, 3-16:0, 4-18:1) [mitochondrial membrane]
   Genes: CRD1 [YDL142C]

988. CL (1-16:0, 2-16:1, 3-16:0, 4-18:1) phospholipase (1-position), mitochondrial membrane (No1)
   H2O [mitochondrial membrane] + cardiolipin (1-16:0, 2-16:1, 3-16:0, 4-18:1) [mitochondrial membrane] + 1.7253e-06 prot_P53264 [cytoplasm] => H+ [mitochondrial membrane] + palmitate [mitochondrial membrane] + monolysocardiolipin (2-16:1, 3-16:0, 4-18:1) [mitochondrial membrane]
   Genes: CLD1 [YGR110W]

989. CL (1-16:0, 2-16:1, 3-16:0, 4-18:1) phospholipase (3-position), mitochondrial membrane (No1)
   H2O [mitochondrial membrane] + cardiolipin (1-16:0, 2-16:1, 3-16:0, 4-18:1) [mitochondrial membrane] + 1.7253e-06 prot_P53264 [cytoplasm] => H+ [mitochondrial membrane] + palmitate [mitochondrial membrane] + monolysocardiolipin (1-16:0, 2-16:1, 4-18:1) [mitochondrial membrane]
   Genes: CLD1 [YGR110W]

990. CL synthase (1-16:1, 2-16:1, 3-16:0, 4-18:1), mitochondrial membrane (No1)
   CDP-diacylglycerol (1-16:1, 2-16:1) [mitochondrial membrane] + phosphatidylglycerol (1-16:0, 2-18:1) [mitochondrial membrane] + 0.13537 prot_Q07560 [cytoplasm] => 2 H+ [mitochondrial membrane] + CMP [mitochondrial membrane] + cardiolipin (1-16:1, 2-16:1, 3-16:0, 4-18:1) [mitochondrial membrane]
   Genes: CRD1 [YDL142C]

991. CL synthase (1-18:0, 2-16:1, 3-16:0, 4-18:1), mitochondrial membrane (No1)
   CDP-diacylglycerol (1-18:0, 2-16:1) [mitochondrial membrane] + phosphatidylglycerol (1-16:0, 2-18:1) [mitochondrial membrane] + 0.13537 prot_Q07560 [cytoplasm] => 2 H+ [mitochondrial membrane] + CMP [mitochondrial membrane] + cardiolipin (1-18:0, 2-16:1, 3-16:0, 4-18:1) [mitochondrial membrane]
   Genes: CRD1 [YDL142C]

992. CL (1-18:0, 2-16:1, 3-16:0, 4-18:1) phospholipase (1-position), mitochondrial membrane (No1)
   H2O [mitochondrial membrane] + cardiolipin (1-18:0, 2-16:1, 3-16:0, 4-18:1) [mitochondrial membrane] + 1.7253e-06 prot_P53264 [cytoplasm] => H+ [mitochondrial membrane] + monolysocardiolipin (2-16:1, 3-16:0, 4-18:1) [mitochondrial membrane] + stearate [mitochondrial membrane]
   Genes: CLD1 [YGR110W]

993. CL (1-18:0, 2-16:1, 3-16:0, 4-18:1) phospholipase (3-position), mitochondrial membrane (No1)
   H2O [mitochondrial membrane] + cardiolipin (1-18:0, 2-16:1, 3-16:0, 4-18:1) [mitochondrial membrane] + 1.7253e-06 prot_P53264 [cytoplasm] => H+ [mitochondrial membrane] + palmitate [mitochondrial membrane] + monolysocardiolipin (1-18:0, 2-16:1, 4-18:1) [mitochondrial membrane]
   Genes: CLD1 [YGR110W]

994. CL synthase (1-18:1, 2-16:1, 3-16:0, 4-18:1), mitochondrial membrane (No1)
   CDP-diacylglycerol (1-18:1, 2-16:1) [mitochondrial membrane] + phosphatidylglycerol (1-16:0, 2-18:1) [mitochondrial membrane] + 0.13537 prot_Q07560 [cytoplasm] => 2 H+ [mitochondrial membrane] + CMP [mitochondrial membrane] + cardiolipin (1-18:1, 2-16:1, 3-16:0, 4-18:1) [mitochondrial membrane]
   Genes: CRD1 [YDL142C]

995. CL synthase (1-16:0, 2-18:1, 3-16:0, 4-18:1), mitochondrial membrane (No1)
   CDP-diacylglycerol (1-16:0, 2-18:1) [mitochondrial membrane] + phosphatidylglycerol (1-16:0, 2-18:1) [mitochondrial membrane] + 0.13537 prot_Q07560 [cytoplasm] => 2 H+ [mitochondrial membrane] + CMP [mitochondrial membrane] + cardiolipin (1-16:0, 2-18:1, 3-16:0, 4-18:1) [mitochondrial membrane]
   Genes: CRD1 [YDL142C]

996. CL (1-16:0, 2-18:1, 3-16:0, 4-18:1) phospholipase (1-position), mitochondrial membrane (No1)
   H2O [mitochondrial membrane] + cardiolipin (1-16:0, 2-18:1, 3-16:0, 4-18:1) [mitochondrial membrane] + 1.7253e-06 prot_P53264 [cytoplasm] => H+ [mitochondrial membrane] + palmitate [mitochondrial membrane] + monolysocardiolipin (2-18:1, 3-16:0, 4-18:1) [mitochondrial membrane]
   Genes: CLD1 [YGR110W]

997. CL (1-16:0, 2-18:1, 3-16:0, 4-18:1) phospholipase (3-position), mitochondrial membrane (No1)
   H2O [mitochondrial membrane] + cardiolipin (1-16:0, 2-18:1, 3-16:0, 4-18:1) [mitochondrial membrane] + 1.7253e-06 prot_P53264 [cytoplasm] => H+ [mitochondrial membrane] + palmitate [mitochondrial membrane] + monolysocardiolipin (1-16:0, 2-18:1, 4-18:1) [mitochondrial membrane]
   Genes: CLD1 [YGR110W]

998. CL synthase (1-16:1, 2-18:1, 3-16:0, 4-18:1), mitochondrial membrane (No1)
   CDP-diacylglycerol (1-16:1, 2-18:1) [mitochondrial membrane] + phosphatidylglycerol (1-16:0, 2-18:1) [mitochondrial membrane] + 0.13537 prot_Q07560 [cytoplasm] => 2 H+ [mitochondrial membrane] + CMP [mitochondrial membrane] + cardiolipin (1-16:1, 2-18:1, 3-16:0, 4-18:1) [mitochondrial membrane]
   Genes: CRD1 [YDL142C]

999. PG phospholipase C (1-16:0, 2-18:1), mitochondrial membrane (No1)
   H2O [mitochondrial membrane] + phosphatidylglycerol (1-16:0, 2-18:1) [mitochondrial membrane] + 1.3228e-05 prot_Q08959 [cytoplasm] => 2 H+ [mitochondrial membrane] + glycerol 3-phosphate [mitochondrial membrane] + diglyceride (1-16:0, 2-18:1) [mitochondrial membrane]
   Genes: PGC1 [YPL206C]

1000. phosphatidylglycerolphosphate synthase (1-16:1, 2-18:1), mitochondrial membrane (No1)
   CDP-diacylglycerol (1-16:1, 2-18:1) [mitochondrial membrane] + glycerol 3-phosphate [mitochondrial membrane] + 0.00011871 prot_P25578 [cytoplasm] => CMP [mitochondrial membrane] + 3-(3-sn-phosphatidyl)-sn-glycerol 1-phosphate (1-16:1, 2-18:1) [mitochondrial membrane]
   Genes: PGS1 [YCL004W]

1001. PGP phosphatase (1-16:1, 2-18:1), mitochondrial membrane (No1)
   3-(3-sn-phosphatidyl)-sn-glycerol 1-phosphate (1-16:1, 2-18:1) [mitochondrial membrane] + H2O [mitochondrial membrane] + 1.1574e-05 prot_P38812 [cytoplasm] => 2 H+ [mitochondrial membrane] + phosphate [mitochondrial membrane] + phosphatidylglycerol (1-16:1, 2-18:1) [mitochondrial membrane]
   Genes: GEP4 [YHR100C]

1002. CL synthase (1-16:0, 2-16:1, 3-16:1, 4-18:1), mitochondrial membrane (No1)
   CDP-diacylglycerol (1-16:0, 2-16:1) [mitochondrial membrane] + phosphatidylglycerol (1-16:1, 2-18:1) [mitochondrial membrane] + 0.13537 prot_Q07560 [cytoplasm] => 2 H+ [mitochondrial membrane] + CMP [mitochondrial membrane] + cardiolipin (1-16:0, 2-16:1, 3-16:1, 4-18:1) [mitochondrial membrane]
   Genes: CRD1 [YDL142C]

1003. CL synthase (1-16:1, 2-16:1, 3-16:1, 4-18:1), mitochondrial membrane (No1)
   CDP-diacylglycerol (1-16:1, 2-16:1) [mitochondrial membrane] + phosphatidylglycerol (1-16:1, 2-18:1) [mitochondrial membrane] + 0.13537 prot_Q07560 [cytoplasm] => 2 H+ [mitochondrial membrane] + CMP [mitochondrial membrane] + cardiolipin (1-16:1, 2-16:1, 3-16:1, 4-18:1) [mitochondrial membrane]
   Genes: CRD1 [YDL142C]

1004. CL synthase (1-18:0, 2-16:1, 3-16:1, 4-18:1), mitochondrial membrane (No1)
   CDP-diacylglycerol (1-18:0, 2-16:1) [mitochondrial membrane] + phosphatidylglycerol (1-16:1, 2-18:1) [mitochondrial membrane] + 0.13537 prot_Q07560 [cytoplasm] => 2 H+ [mitochondrial membrane] + CMP [mitochondrial membrane] + cardiolipin (1-18:0, 2-16:1, 3-16:1, 4-18:1) [mitochondrial membrane]
   Genes: CRD1 [YDL142C]

1005. CL synthase (1-18:1, 2-16:1, 3-16:1, 4-18:1), mitochondrial membrane (No1)
   CDP-diacylglycerol (1-18:1, 2-16:1) [mitochondrial membrane] + phosphatidylglycerol (1-16:1, 2-18:1) [mitochondrial membrane] + 0.13537 prot_Q07560 [cytoplasm] => 2 H+ [mitochondrial membrane] + CMP [mitochondrial membrane] + cardiolipin (1-18:1, 2-16:1, 3-16:1, 4-18:1) [mitochondrial membrane]
   Genes: CRD1 [YDL142C]

1006. CL synthase (1-16:0, 2-18:1, 3-16:1, 4-18:1), mitochondrial membrane (No1)
   CDP-diacylglycerol (1-16:0, 2-18:1) [mitochondrial membrane] + phosphatidylglycerol (1-16:1, 2-18:1) [mitochondrial membrane] + 0.13537 prot_Q07560 [cytoplasm] => 2 H+ [mitochondrial membrane] + CMP [mitochondrial membrane] + cardiolipin (1-16:0, 2-18:1, 3-16:1, 4-18:1) [mitochondrial membrane]
   Genes: CRD1 [YDL142C]

1007. CL synthase (1-16:1, 2-18:1, 3-16:1, 4-18:1), mitochondrial membrane (No1)
   CDP-diacylglycerol (1-16:1, 2-18:1) [mitochondrial membrane] + phosphatidylglycerol (1-16:1, 2-18:1) [mitochondrial membrane] + 0.13537 prot_Q07560 [cytoplasm] => 2 H+ [mitochondrial membrane] + CMP [mitochondrial membrane] + cardiolipin (1-16:1, 2-18:1, 3-16:1, 4-18:1) [mitochondrial membrane]
   Genes: CRD1 [YDL142C]

1008. PG phospholipase C (1-16:1, 2-18:1), mitochondrial membrane (No1)
   H2O [mitochondrial membrane] + phosphatidylglycerol (1-16:1, 2-18:1) [mitochondrial membrane] + 1.3228e-05 prot_Q08959 [cytoplasm] => 2 H+ [mitochondrial membrane] + glycerol 3-phosphate [mitochondrial membrane] + diglyceride (1-16:1, 2-18:1) [mitochondrial membrane]
   Genes: PGC1 [YPL206C]

1009. CDP-diacylglycerol synthase (1-16:0, 2-16:1), mitochondrial membrane (reversible) (No1)
   diphosphate [mitochondrial membrane] + CDP-diacylglycerol (1-16:0, 2-16:1) [mitochondrial membrane] + 3.1141e-05 prot_P38221 [cytoplasm] => phosphatidate (1-16:0, 2-16:1) [mitochondrial membrane] + CTP [mitochondrial membrane] + H+ [mitochondrial membrane]
   Genes: CDS1 [YBR029C]

1010. CDP-diacylglycerol synthase (1-16:1, 2-16:1), mitochondrial membrane (No1)
   CTP [mitochondrial membrane] + H+ [mitochondrial membrane] + phosphatidate (1-16:1, 2-16:1) [mitochondrial membrane] + 3.1141e-05 prot_P38221 [cytoplasm] => diphosphate [mitochondrial membrane] + CDP-diacylglycerol (1-16:1, 2-16:1) [mitochondrial membrane]
   Genes: CDS1 [YBR029C]

1011. CDP-diacylglycerol synthase (1-16:1, 2-16:1), mitochondrial membrane (reversible) (No1)
   diphosphate [mitochondrial membrane] + CDP-diacylglycerol (1-16:1, 2-16:1) [mitochondrial membrane] + 3.1141e-05 prot_P38221 [cytoplasm] => CTP [mitochondrial membrane] + H+ [mitochondrial membrane] + phosphatidate (1-16:1, 2-16:1) [mitochondrial membrane]
   Genes: CDS1 [YBR029C]

1012. CDP-diacylglycerol synthase (1-18:0, 2-16:1), mitochondrial membrane (No1)
   CTP [mitochondrial membrane] + H+ [mitochondrial membrane] + phosphatidate (1-18:0, 2-16:1) [mitochondrial membrane] + 3.1141e-05 prot_P38221 [cytoplasm] => diphosphate [mitochondrial membrane] + CDP-diacylglycerol (1-18:0, 2-16:1) [mitochondrial membrane]
   Genes: CDS1 [YBR029C]

1013. CDP-diacylglycerol synthase (1-18:0, 2-16:1), mitochondrial membrane (reversible) (No1)
   diphosphate [mitochondrial membrane] + CDP-diacylglycerol (1-18:0, 2-16:1) [mitochondrial membrane] + 3.1141e-05 prot_P38221 [cytoplasm] => CTP [mitochondrial membrane] + H+ [mitochondrial membrane] + phosphatidate (1-18:0, 2-16:1) [mitochondrial membrane]
   Genes: CDS1 [YBR029C]

1014. CDP-diacylglycerol synthase (1-18:1, 2-16:1), mitochondrial membrane (No1)
   CTP [mitochondrial membrane] + H+ [mitochondrial membrane] + phosphatidate (1-18:1, 2-16:1) [mitochondrial membrane] + 3.1141e-05 prot_P38221 [cytoplasm] => diphosphate [mitochondrial membrane] + CDP-diacylglycerol (1-18:1, 2-16:1) [mitochondrial membrane]
   Genes: CDS1 [YBR029C]

1015. CDP-diacylglycerol synthase (1-18:1, 2-16:1), mitochondrial membrane (reversible) (No1)
   diphosphate [mitochondrial membrane] + CDP-diacylglycerol (1-18:1, 2-16:1) [mitochondrial membrane] + 3.1141e-05 prot_P38221 [cytoplasm] => CTP [mitochondrial membrane] + H+ [mitochondrial membrane] + phosphatidate (1-18:1, 2-16:1) [mitochondrial membrane]
   Genes: CDS1 [YBR029C]

1016. CDP-diacylglycerol synthase (1-16:0, 2-18:1), mitochondrial membrane (No1)
   CTP [mitochondrial membrane] + H+ [mitochondrial membrane] + phosphatidate (1-16:0, 2-18:1) [mitochondrial membrane] + 3.1141e-05 prot_P38221 [cytoplasm] => diphosphate [mitochondrial membrane] + CDP-diacylglycerol (1-16:0, 2-18:1) [mitochondrial membrane]
   Genes: CDS1 [YBR029C]

1017. CDP-diacylglycerol synthase (1-16:0, 2-18:1), mitochondrial membrane (reversible) (No1)
   diphosphate [mitochondrial membrane] + CDP-diacylglycerol (1-16:0, 2-18:1) [mitochondrial membrane] + 3.1141e-05 prot_P38221 [cytoplasm] => CTP [mitochondrial membrane] + H+ [mitochondrial membrane] + phosphatidate (1-16:0, 2-18:1) [mitochondrial membrane]
   Genes: CDS1 [YBR029C]

1018. CDP-diacylglycerol synthase (1-16:1, 2-18:1), mitochondrial membrane (No1)
   CTP [mitochondrial membrane] + H+ [mitochondrial membrane] + phosphatidate (1-16:1, 2-18:1) [mitochondrial membrane] + 3.1141e-05 prot_P38221 [cytoplasm] => diphosphate [mitochondrial membrane] + CDP-diacylglycerol (1-16:1, 2-18:1) [mitochondrial membrane]
   Genes: CDS1 [YBR029C]

1019. CDP-diacylglycerol synthase (1-16:1, 2-18:1), mitochondrial membrane (reversible) (No1)
   diphosphate [mitochondrial membrane] + CDP-diacylglycerol (1-16:1, 2-18:1) [mitochondrial membrane] + 3.1141e-05 prot_P38221 [cytoplasm] => CTP [mitochondrial membrane] + H+ [mitochondrial membrane] + phosphatidate (1-16:1, 2-18:1) [mitochondrial membrane]
   Genes: CDS1 [YBR029C]